# Drug metabolism - other enzymes - Sarcophilus harrisii (Tasmanian devil)
KEGG pathway shr00983
Organism: Sarcophilus harrisii (Tasmanian devil) (Eukaryotes > Animals > Mammals > other Metatheria)
Projected from a reference pathway through KEGG orthologs, so not all of it need apply to this organism.
Class: Metabolism > Xenobiotics biodegradation and metabolism

[Reactions]
  Capecitabine (JAN/USP/INN) => 5'-Deoxy-5-fluorocytidine. Capecitabine + H2O <=> 5'-Deoxy-5-fluorocytidine + 1-Pentanol + CO2 (R08220, EC 3.1.1.1). Catalysed by carboxylesterase 1: 100922782; carboxylesterase 2: 100927223, 100927475.
  5'-Deoxy-5-fluorocytidine => Doxifluridine (JP19/INN). 5'-Deoxy-5-fluorocytidine + H2O <=> 5'-Deoxy-5-fluorouridine + Ammonia (R08221, EC 3.5.4.5). Catalysed by cytidine deaminase: CDA (100929140).
  Doxifluridine (JP19/INN) => Fluorouracil (JP19/USP/INN). 5'-Deoxy-5-fluorouridine + Orthophosphate <=> 5-FU + 5-Deoxyribose-1-phosphate (R08222, EC 2.4.2.4). Catalysed by thymidine phosphorylase: TYMP (100931155).
  Fluorouracil (JP19/USP/INN) => 5,6-Dihydro-5-fluorouracil. 5-FU + NADPH + H+ <=> 5,6-Dihydro-5-fluorouracil + NADP+ (R08226, EC 1.3.1.2). Catalysed by dihydropyrimidine dehydrogenase (NADP+): DPYD (100930277).
  5,6-Dihydro-5-fluorouracil => alpha-Fluoro-beta-ureidopropionic acid. 5,6-Dihydro-5-fluorouracil + H2O <=> alpha-Fluoro-beta-ureidopropionic acid (R08227, EC 3.5.2.2). Catalysed by dihydropyrimidinase: DPYS (100920522).
  Fluorouracil (JP19/USP/INN) <=> 5-Fluorouridine. 5-FU + alpha-D-Ribose 1-phosphate <=> 5-Fluorouridine + Orthophosphate (R08229, EC 2.4.2.3). Catalysed by uridine phosphorylase: UPP1 (100920107), UPP2 (100931307), 116421656.
  5-Fluorouridine => 5-Fluorouridine monophosphate. 5-Fluorouridine + ATP <=> 5-Fluorouridine monophosphate + ADP (R08232, EC 2.7.1.48). Catalysed by uridine kinase: UCK1 (100913994), UCKL1 (100925134), UCK2 (100929664).
  5-Fluorouridine monophosphate => 5-Fluorouridine diphosphate. ATP + 5-Fluorouridine monophosphate <=> ADP + 5-Fluorouridine diphosphate (R11891, EC 2.7.4.14). Catalysed by UMP-CMP kinase: CMPK1 (100929742).
  5-Fluorouridine diphosphate => 5-Fluorodeoxyuridine diphosphate. 5-Fluorodeoxyuridine diphosphate + Thioredoxin disulfide + H2O <=> 5-Fluorouridine diphosphate + Thioredoxin (R11893, EC 1.17.4.1). Catalysed by ribonucleoside-diphosphate reductase subunit M1: RRM1 (100913408); ribonucleoside-diphosphate reductase subunit M2: RRM2B (100914438), RRM2 (100934573).
  5-Fluorodeoxyuridine diphosphate => 5-Fluorodeoxyuridine triphosphate. ATP + 5-Fluorodeoxyuridine diphosphate <=> ADP + 5-Fluorodeoxyuridine triphosphate (R11895, EC 2.7.4.6). Catalysed by nucleoside-diphosphate kinase: NME7 (100920041), NME4 (100922794), NME3 (100923320), NME2 (100927269), 105750365, 105750810.
  5-Fluorodeoxyuridine triphosphate => 5-Fluorodeoxyuridine monophosphate. 5-Fluorodeoxyuridine triphosphate + H2O <=> 5-Fluorodeoxyuridine monophosphate + Diphosphate (R11896, EC 3.6.1.23). Catalysed by dUTP diphosphatase: DUT (100924602).
  5-Fluorodeoxyuridine monophosphate => 5-Fluorodeoxyuridine diphosphate. ATP + 5-Fluorodeoxyuridine monophosphate <=> ADP + 5-Fluorodeoxyuridine diphosphate (R11892, EC 2.7.4.14). Catalysed by UMP-CMP kinase: CMPK1.
  5-Fluorouridine diphosphate => 5-Fluorouridine triphosphate. ATP + 5-Fluorouridine diphosphate <=> ADP + 5-Fluorouridine triphosphate (R11894, EC 2.7.4.6). Catalysed by nucleoside-diphosphate kinase: NME7, NME4, NME3, NME2, 105750365, 105750810.
  Fluorouracil (JP19/USP/INN) <=> Floxuridine (USP/INN). 5-FU + 2-Deoxy-D-ribose 1-phosphate <=> 5-Fluorodeoxyuridine + Orthophosphate (R08230, EC 2.4.2.4). Catalysed by thymidine phosphorylase: TYMP.
  Floxuridine (USP/INN) => 5-Fluorodeoxyuridine monophosphate. 5-Fluorodeoxyuridine + ATP <=> 5-Fluorodeoxyuridine monophosphate + ADP (R08233, EC 2.7.1.21). Catalysed by thymidine kinase: TK2 (100925399), TK1 (100934882).
  Mercaptopurine (INN) => 6-Thiourate. 6-Mercaptopurine + 2 H2O + 2 Oxygen <=> 6-Thiourate + 2 Hydrogen peroxide (R08235, EC 1.17.3.2). Catalysed by xanthine dehydrogenase/oxidase: XDH (100933358).
  Mercaptopurine (INN) => 6-Methylmercaptopurine. 6-Mercaptopurine + S-Adenosyl-L-methionine <=> 6-Methylmercaptopurine + S-Adenosyl-L-homocysteine (R08236, EC 2.1.1.67). Catalysed by thiopurine S-methyltransferase: TPMT (100913479).
  6-Methylmercaptopurine => 6-Methylthiopurine 5'-monophosphate ribonucleotide. 6-Methylmercaptopurine + 5-Phospho-alpha-D-ribose 1-diphosphate <=> 6-Methylthiopurine 5'-monophosphate ribonucleotide + Diphosphate (R08238, EC 2.4.2.8). Catalysed by hypoxanthine phosphoribosyltransferase: HPRT1 (100926606), 100932781.
  Mercaptopurine (INN) => 6-Thioinosine-5'-monophosphate. 6-Mercaptopurine + 5-Phospho-alpha-D-ribose 1-diphosphate <=> 6-Thioinosine-5'-monophosphate + Diphosphate (R08237, EC 2.4.2.8). Catalysed by hypoxanthine phosphoribosyltransferase: HPRT1, 100932781.
  6-Thioinosine-5'-monophosphate => 6-Methylthiopurine 5'-monophosphate ribonucleotide. 6-Thioinosine-5'-monophosphate + S-Adenosyl-L-methionine <=> 6-Methylthiopurine 5'-monophosphate ribonucleotide + S-Adenosyl-L-homocysteine (R08239, EC 2.1.1.67). Catalysed by thiopurine S-methyltransferase: TPMT.
  6-Thioinosine-5'-monophosphate => 6-Thioxanthine 5'-monophosphate. 6-Thioinosine-5'-monophosphate + NAD+ + H2O <=> 6-Thioxanthine 5'-monophosphate + NADH + H+ (R08240, EC 1.1.1.205). Catalysed by IMP dehydrogenase: IMPDH2 (100930685), IMPDH1 (100931512).
  6-Thioxanthine 5'-monophosphate => 6-Thioguanosine monophosphate. 6-Thioxanthine 5'-monophosphate + ATP + L-Glutamine + H2O <=> 6-Thioguanosine monophosphate + AMP + Diphosphate + L-Glutamate (R08244, EC 6.3.5.2). Catalysed by GMP synthase (glutamine-hydrolysing): GMPS (100919507).
  6-Thioguanosine monophosphate => 6-Methylthioguanosine monophosphate. 6-Thioguanosine monophosphate + S-Adenosyl-L-methionine <=> 6-Methylthioguanosine monophosphate + S-Adenosyl-L-homocysteine (R08246, EC 2.1.1.67). Catalysed by thiopurine S-methyltransferase: TPMT.
  6-Mercaptopurine ribonucleoside triphosphate => 6-Thioinosine-5'-monophosphate. 6-Mercaptopurine ribonucleoside triphosphate + H2O <=> 6-Thioinosine-5'-monophosphate + Diphosphate (R08243, EC 3.6.1.66). Catalysed by XTP/dITP diphosphohydrolase: ITPA (100930122).
  Tioguanine (INN) => 6-Thioguanosine monophosphate. Thioguanine + 5-Phospho-alpha-D-ribose 1-diphosphate <=> 6-Thioguanosine monophosphate + Diphosphate (R08245, EC 2.4.2.8). Catalysed by hypoxanthine phosphoribosyltransferase: HPRT1, 100932781.
  Isoniazid (JP19/USP/INN) => N-Acetylisoniazid. Acetyl-CoA + Isoniazid <=> CoA + N-Acetylisoniazid (R08248, EC 2.3.1.5). Catalysed by arylamine N-acetyltransferase: 100919466.
  N-Acetylisoniazid => Isonicotinic acid + Acetylhydrazine. N-Acetylisoniazid + H2O <=> Acetylhydrazine + Isonicotinic acid (R08249, EC 3.1.1.1). Catalysed by carboxylesterase 1: 100922782.
  Acetylhydrazine => N,N'-Diacetylhydrazine. Acetyl-CoA + Acetylhydrazine <=> CoA + N,N'-Diacetylhydrazine (R08250, EC 2.3.1.5). Catalysed by arylamine N-acetyltransferase: 100919466.
  Hydrazine => Acetylhydrazine. Acetyl-CoA + Hydrazine <=> CoA + Acetylhydrazine (R11902, EC 2.3.1.5). Catalysed by arylamine N-acetyltransferase: 100919466.
  Hepatotoxins => R-S-Glutathione. Hepatotoxins + Glutathione <=> R-S-Glutathione (R11905, EC 2.5.1.18). Catalysed by glutathione S-transferase: 100913363, MGST1 (100924507), 100926310, GSTA1 (100926572), 100926836, 100927091, 100927430, 100927692, 100927944, MGST2 (100928482), GSTT2B (100929215), MGST3 (100929408), GSTO1 (100935165); glutathione S-transferase P: GSTP1 (100917755).
  Isoniazid (JP19/USP/INN) => Hydrazine + Isonicotinic acid. Isoniazid + H2O <=> Isonicotinic acid + Hydrazine (R08251, EC 3.1.1.1). Catalysed by carboxylesterase 1: 100922782.
  Irinotecan (INN) => SN-38. Irinotecan + H2O <=> SN-38 + 1,4'-Bipiperidine-1'-carboxylic acid (R08255, EC 3.1.1.1). Catalysed by carboxylesterase 1: 100922782; carboxylesterase 2: 100927223, 100927475.
  SN-38 => SN38 glucuronide. SN-38 + UDP-glucuronate <=> SN38 glucuronide + UDP (R08259, EC 2.4.1.17). Catalysed by glucuronosyltransferase: 100914496, 100916465, 100919527.
  SN38 glucuronide => SN-38. SN38 glucuronide + H2O <=> SN-38 + D-Glucuronate (R08260, EC 3.2.1.31). Catalysed by beta-glucuronidase: GUSB (100915951).
  NPC => SN-38. NPC + H2O <=> SN-38 + 4-Amino-1-piperidinecarboxylic acid (R08258, EC 3.1.1.1). Catalysed by carboxylesterase 1: 100922782; carboxylesterase 2: 100927223, 100927475.
  Isoniazid (JP19/USP/INN) => Isonicotinoyl radical. Isoniazid + Hydrogen peroxide <=> Isonicotinoyl radical + Diimine + 2 H2O (R11906, EC 1.11.2.2). Catalysed by myeloperoxidase: 100918289.
